Organism: Flavobacterium croceum DSM 17960. Proteins placed by automatic annotation (unreviewed entries).

Sub-pathway: chorismate from D-erythrose 4-phosphate and phosphoenolpyruvate
Step 3 of 7: 3-dehydroquinate dehydratase (EC 4.2.1.10). Genes: aroQ (Q361_10533, A0A2S4N9L9)
  3-dehydroquinate = 3-dehydroshikimate + H2O [RHEA:21096]
Step 5 of 7: shikimate kinase (EC 2.7.1.71). Genes: aroK (Q361_108126, A0A2S4N7X4)
  shikimate + ATP = 3-phosphoshikimate + ADP + H(+) [RHEA:13121]
Step 6 of 7: 3-phosphoshikimate 1-carboxyvinyltransferase (EC 2.5.1.19). Genes: aroA (Q361_10370, A0A2S4NAT6)
  3-phosphoshikimate + phosphoenolpyruvate = 5-O-(1-carboxyvinyl)-3-phosphoshikimate + phosphate [RHEA:21256]
Step 7 of 7: chorismate synthase (EC 4.2.3.5). Genes: aroC (Q361_102107, A0A2S4NAS0)
  5-O-(1-carboxyvinyl)-3-phosphoshikimate = chorismate + phosphate [RHEA:21020]

Pathway: chorismate biosynthesis (metabolic intermediate biosynthesis) in Flavobacterium croceum DSM 17960.
